1-deoxy-D-xylulose 5-phosphate biosynthesis in Xenorhabdus miraniensis

Class: Metabolic intermediate biosynthesis. Proteins placed by automatic annotation (unreviewed entries).

Sub-pathway: 1-deoxy-D-xylulose 5-phosphate from D-glyceraldehyde 3-phosphate and pyruvate
Step 1 of 1: 1-deoxy-D-xylulose-5-phosphate synthase (EC 2.2.1.7). Genes: dxs (Xmir_02904, A0A2D0JNI1)
  D-glyceraldehyde 3-phosphate + pyruvate + H(+) = 1-deoxy-D-xylulose 5-phosphate + CO2 [RHEA:12605]
